Pathway: Lipoic acid metabolism - Rhodococcus qingshengii
KEGG pathway rqi00785
Organism: Rhodococcus qingshengii (Prokaryotes > Bacteria > Actinomycetota > Rhodococcus)
Projected from a reference pathway through KEGG orthologs, so not all of it need apply to this organism.
Class: Metabolism > Metabolism of cofactors and vitamins

Pyruvate oxidation, pyruvate => acetyl-CoA (module M00307, complete in this genome)
1. Pyruvate + Thiamin diphosphate => 2-(alpha-Hydroxyethyl)thiamine diphosphate. Pyruvate + Thiamin diphosphate <=> 2-(alpha-Hydroxyethyl)thiamine diphosphate + CO2 (R00014, EC 1.2.4.1). Catalysed by pyruvate dehydrogenase E1 component: C1M55_00310, aceE (C1M55_18085).
2. 2-(alpha-Hydroxyethyl)thiamine diphosphate + Enzyme N6-(lipoyl)lysine <=> [Dihydrolipoyllysine-residue acetyltransferase] S-acetyldihydrolipoyllysine + Thiamin diphosphate (R03270, EC 1.2.4.1). Catalysed by pyruvate dehydrogenase E1 component: C1M55_00310, aceE.
3. [Dihydrolipoyllysine-residue acetyltransferase] S-acetyldihydrolipoyllysine => Acetyl-CoA + Enzyme N6-(dihydrolipoyl)lysine. Acetyl-CoA + Enzyme N6-(dihydrolipoyl)lysine <=> CoA + [Dihydrolipoyllysine-residue acetyltransferase] S-acetyldihydrolipoyllysine (R02569, EC 2.3.1.12). Catalysed by pyruvate dehydrogenase E2 component (dihydrolipoyllysine-residue acetyltransferase): C1M55_23125, sucB (C1M55_17810).
* Alternative to steps 1-3: Pyruvate => Acetyl-CoA. Pyruvate + CoA + NAD+ <=> Acetyl-CoA + CO2 + NADH + H+ (R00209, EC 1.2.1.104). Catalysed by pyruvate dehydrogenase E1 component: C1M55_00310, aceE; dihydrolipoyl dehydrogenase: lpdA (C1M55_25440), lpdA (C1M55_07790), lpdA (C1M55_23120), lpdA (C1M55_30485); pyruvate dehydrogenase E2 component (dihydrolipoyllysine-residue acetyltransferase): C1M55_23125, sucB.
4. Enzyme N6-(dihydrolipoyl)lysine <=> Enzyme N6-(lipoyl)lysine. Enzyme N6-(dihydrolipoyl)lysine + NAD+ <=> Enzyme N6-(lipoyl)lysine + NADH + H+ (R07618, EC 1.8.1.4). Catalysed by dihydrolipoyl dehydrogenase: lpdA.

Lipoic acid biosynthesis, plants and bacteria, octanoyl-ACP => dihydrolipoyl-E2/H (module M00881, complete in this genome)
1. Octanoyl-[acp] => [Lipoyl-carrier protein E2]-N6-octanoyl-L-lysine. Octanoyl-[acp] + Lipoyl-carrier protein E2 <=> [Lipoyl-carrier protein E2]-N6-octanoyl-L-lysine + Acyl-carrier protein (R12427, EC 2.3.1.181). Catalysed by lipoyl(octanoyl) transferase: C1M55_17820.
2. [Lipoyl-carrier protein E2]-N6-octanoyl-L-lysine => Enzyme N6-(dihydrolipoyl)lysine. [Lipoyl-carrier protein E2]-N6-octanoyl-L-lysine + [Fe-S] cluster scaffold protein carrying a [4Fe-4S]2+ cluster + 2 S-Adenosyl-L-methionine + 2 Reduced [2Fe-2S] ferredoxin + 8 H+ <=> Enzyme N6-(dihydrolipoyl)lysine + [Fe-S] cluster scaffold protein + 2 Hydrogen sulfide + 4 Fe2+ + 2 L-Methionine + 2 5'-Deoxyadenosine + 2 Oxidized [2Fe-2S] ferredoxin (R12423, EC 2.8.1.8). Catalysed by lipoyl synthase: lipA (C1M55_25390), lipA (C1M55_17825).
3. From the substrate of step 1: Octanoyl-[acp] => [Glycine cleavage system H]-N6-octanoyl-L-lysine. Octanoyl-[acp] + Glycine cleavage system H <=> [Glycine cleavage system H]-N6-octanoyl-L-lysine + Acyl-carrier protein (R12428, EC 2.3.1.181). Catalysed by lipoyl(octanoyl) transferase: C1M55_17820.
4. [Glycine cleavage system H]-N6-octanoyl-L-lysine => Dihydrolipoylprotein. [Glycine cleavage system H]-N6-octanoyl-L-lysine + [Fe-S] cluster scaffold protein carrying a [4Fe-4S]2+ cluster + 2 S-Adenosyl-L-methionine + 2 Reduced [2Fe-2S] ferredoxin + 8 H+ <=> Dihydrolipoylprotein + [Fe-S] cluster scaffold protein + 2 Hydrogen sulfide + 4 Fe2+ + 2 L-Methionine + 2 5'-Deoxyadenosine + 2 Oxidized [2Fe-2S] ferredoxin (R12424, EC 2.8.1.8). Catalysed by lipoyl synthase: lipA.

Glycine cleavage system (module M00621, complete in this genome)
1. Glycine + Lipoylprotein <=> [Protein]-S8-aminomethyldihydrolipoyllysine + CO2 (R03425, EC 1.4.4.2). Catalysed by glycine cleavage system P protein (glycine dehydrogenase): gcvP (C1M55_16065).
2. [Protein]-S8-aminomethyldihydrolipoyllysine + Tetrahydrofolate <=> Dihydrolipoylprotein + 5,10-Methylenetetrahydrofolate + Ammonia (R04125, EC 2.1.2.10). Catalysed by glycine cleavage system T protein (aminomethyltransferase): gcvT (C1M55_17795).
3. Dihydrolipoylprotein <=> Lipoylprotein. Dihydrolipoylprotein + NAD+ <=> Lipoylprotein + NADH + H+ (R03815, EC 1.8.1.4). Catalysed by dihydrolipoyl dehydrogenase: lpdA.
4. From the substrate of step 2: Glycine + Tetrahydrofolate => Ammonia + 5,10-Methylenetetrahydrofolate. Glycine + Tetrahydrofolate + NAD+ <=> 5,10-Methylenetetrahydrofolate + Ammonia + CO2 + NADH + H+ (R01221, EC 1.4.1.27). Catalysed by glycine cleavage system P protein (glycine dehydrogenase): gcvP; dihydrolipoyl dehydrogenase: lpdA; glycine cleavage system T protein (aminomethyltransferase): gcvT; glycine cleavage system H protein: gcvH (C1M55_16090).

Further reactions
* Links Enzyme N6-(dihydrolipoyl)lysine + 2-Methylpropanoyl-CoA and [Dihydrolipoyllysine-residue (2-methylpropanoyl)transferase] S-(2-methylpropanoyl)dihydrolipoyllysine. 2-Methylpropanoyl-CoA + Enzyme N6-(dihydrolipoyl)lysine <=> CoA + [Dihydrolipoyllysine-residue (2-methylpropanoyl)transferase] S-(2-methylpropanoyl)dihydrolipoyllysine (R02662, EC 2.3.1.168). Catalysed by 2-oxoisovalerate dehydrogenase E2 component (dihydrolipoyl transacylase): C1M55_19780, C1M55_30490.
* Links Enzyme N6-(dihydrolipoyl)lysine + (S)-2-Methylbutanoyl-CoA and [Dihydrolipoyllysine-residue (2-methylpropanoyl)transferase] S-(2-methylbutanoyl)dihydrolipoyllysine. (S)-2-Methylbutanoyl-CoA + Enzyme N6-(dihydrolipoyl)lysine <=> CoA + [Dihydrolipoyllysine-residue (2-methylpropanoyl)transferase] S-(2-methylbutanoyl)dihydrolipoyllysine (R03174, EC 2.3.1.168). Catalysed by 2-oxoisovalerate dehydrogenase E2 component (dihydrolipoyl transacylase): C1M55_19780, C1M55_30490.
* Links Enzyme N6-(dihydrolipoyl)lysine + 3-Methylbutanoyl-CoA and [Dihydrolipoyllysine-residue (2-methylpropanoyl)transferase] S-(3-methylbutanoyl)dihydrolipoyllysine. 3-Methylbutanoyl-CoA + Enzyme N6-(dihydrolipoyl)lysine <=> CoA + [Dihydrolipoyllysine-residue (2-methylpropanoyl)transferase] S-(3-methylbutanoyl)dihydrolipoyllysine (R04097, EC 2.3.1.168). Catalysed by 2-oxoisovalerate dehydrogenase E2 component (dihydrolipoyl transacylase): C1M55_19780, C1M55_30490.
* 2-Oxoglutarate + Thiamin diphosphate => 3-Carboxy-1-hydroxypropyl-ThPP. 2-Oxoglutarate + Thiamin diphosphate <=> 3-Carboxy-1-hydroxypropyl-ThPP + CO2 (R00621, EC 1.2.4.2). Catalysed by multifunctional 2-oxoglutarate metabolism enzyme: kgd (C1M55_20345).
* 3-Carboxy-1-hydroxypropyl-ThPP + Enzyme N6-(lipoyl)lysine <=> [Dihydrolipoyllysine-residue succinyltransferase] S-succinyldihydrolipoyllysine + Thiamin diphosphate (R03316, EC 1.2.4.2). Catalysed by multifunctional 2-oxoglutarate metabolism enzyme: kgd.
* Links Thiamin diphosphate + 3-Methyl-2-oxobutanoic acid and 2-Methyl-1-hydroxypropyl-ThPP. 3-Methyl-2-oxobutanoic acid + Thiamin diphosphate <=> 2-Methyl-1-hydroxypropyl-ThPP + CO2 (R07599, EC 1.2.4.4). Catalysed by 2-oxoisovalerate dehydrogenase E1 component subunit alpha: pdhA (C1M55_30500), pdhA (C1M55_19770); 2-oxoisovalerate dehydrogenase E1 component subunit beta: C1M55_19775, C1M55_30495.
* Links 2-Methyl-1-hydroxypropyl-ThPP + Enzyme N6-(lipoyl)lysine and Thiamin diphosphate + [Dihydrolipoyllysine-residue (2-methylpropanoyl)transferase] S-(2-methylpropanoyl)dihydrolipoyllysine. 2-Methyl-1-hydroxypropyl-ThPP + Enzyme N6-(lipoyl)lysine <=> [Dihydrolipoyllysine-residue (2-methylpropanoyl)transferase] S-(2-methylpropanoyl)dihydrolipoyllysine + Thiamin diphosphate (R07600, EC 1.2.4.4). Catalysed by 2-oxoisovalerate dehydrogenase E1 component subunit alpha: pdhA; 2-oxoisovalerate dehydrogenase E1 component subunit beta: C1M55_19775, C1M55_30495.
* Links Thiamin diphosphate + 4-Methyl-2-oxopentanoate and 3-Methyl-1-hydroxybutyl-ThPP. 4-Methyl-2-oxopentanoate + Thiamin diphosphate <=> 3-Methyl-1-hydroxybutyl-ThPP + CO2 (R07601, EC 1.2.4.4). Catalysed by 2-oxoisovalerate dehydrogenase E1 component subunit alpha: pdhA; 2-oxoisovalerate dehydrogenase E1 component subunit beta: C1M55_19775, C1M55_30495.
* Links 3-Methyl-1-hydroxybutyl-ThPP + Enzyme N6-(lipoyl)lysine and Thiamin diphosphate + [Dihydrolipoyllysine-residue (2-methylpropanoyl)transferase] S-(3-methylbutanoyl)dihydrolipoyllysine. 3-Methyl-1-hydroxybutyl-ThPP + Enzyme N6-(lipoyl)lysine <=> [Dihydrolipoyllysine-residue (2-methylpropanoyl)transferase] S-(3-methylbutanoyl)dihydrolipoyllysine + Thiamin diphosphate (R07602, EC 1.2.4.4). Catalysed by 2-oxoisovalerate dehydrogenase E1 component subunit alpha: pdhA; 2-oxoisovalerate dehydrogenase E1 component subunit beta: C1M55_19775, C1M55_30495.
* Links Thiamin diphosphate + (S)-3-Methyl-2-oxopentanoic acid and 2-Methyl-1-hydroxybutyl-ThPP. (S)-3-Methyl-2-oxopentanoic acid + Thiamin diphosphate <=> 2-Methyl-1-hydroxybutyl-ThPP + CO2 (R07603, EC 1.2.4.4). Catalysed by 2-oxoisovalerate dehydrogenase E1 component subunit alpha: pdhA; 2-oxoisovalerate dehydrogenase E1 component subunit beta: C1M55_19775, C1M55_30495.
* Links 2-Methyl-1-hydroxybutyl-ThPP + Enzyme N6-(lipoyl)lysine and Thiamin diphosphate + [Dihydrolipoyllysine-residue (2-methylpropanoyl)transferase] S-(2-methylbutanoyl)dihydrolipoyllysine. 2-Methyl-1-hydroxybutyl-ThPP + Enzyme N6-(lipoyl)lysine <=> [Dihydrolipoyllysine-residue (2-methylpropanoyl)transferase] S-(2-methylbutanoyl)dihydrolipoyllysine + Thiamin diphosphate (R07604, EC 1.2.4.4). Catalysed by 2-oxoisovalerate dehydrogenase E1 component subunit alpha: pdhA; 2-oxoisovalerate dehydrogenase E1 component subunit beta: C1M55_19775, C1M55_30495.
* [Dihydrolipoyllysine-residue succinyltransferase] S-glutaryldihydrolipoyllysine => Enzyme N6-(dihydrolipoyl)lysine + Glutaryl-CoA. Glutaryl-CoA + Enzyme N6-(dihydrolipoyl)lysine <=> CoA + [Dihydrolipoyllysine-residue succinyltransferase] S-glutaryldihydrolipoyllysine (R02571, EC 2.3.1.61). Catalysed by 2-oxoglutarate dehydrogenase E2 component (dihydrolipoamide succinyltransferase): C1M55_25415.
* [Dihydrolipoyllysine-residue succinyltransferase] S-succinyldihydrolipoyllysine => Succinyl-CoA + Enzyme N6-(dihydrolipoyl)lysine. Succinyl-CoA + Enzyme N6-(dihydrolipoyl)lysine <=> CoA + [Dihydrolipoyllysine-residue succinyltransferase] S-succinyldihydrolipoyllysine (R02570, EC 2.3.1.61). Catalysed by 2-oxoglutarate dehydrogenase E2 component (dihydrolipoamide succinyltransferase): C1M55_25415; multifunctional 2-oxoglutarate metabolism enzyme: kgd.
* (R)-Lipoate => Lipoyl-AMP. ATP + (R)-Lipoate <=> Diphosphate + Lipoyl-AMP (R07770, EC 6.3.1.20). Catalysed by lipoate---protein ligase: C1M55_13560.
* Octanoic acid => [Lipoyl-carrier protein E2]-N6-octanoyl-L-lysine. ATP + Octanoic acid + Lipoyl-carrier protein E2 <=> [Lipoyl-carrier protein E2]-N6-octanoyl-L-lysine + AMP + Diphosphate (R12429, EC 6.3.1.20). Catalysed by lipoate---protein ligase: C1M55_13560.
* (R)-Lipoate => Lipoylprotein. ATP + (R)-Lipoate + Glycine cleavage system H <=> Lipoylprotein + AMP + Diphosphate (R12433, EC 6.3.1.20). Catalysed by lipoate---protein ligase: C1M55_13560.
* Dihydrolipoate => Dihydrolipoyl-AMP. ATP + Dihydrolipoate <=> Dihydrolipoyl-AMP + Diphosphate (R12434). Catalysed by lipoate---protein ligase: C1M55_13560.
* (R)-Lipoate => Enzyme N6-(lipoyl)lysine. ATP + (R)-Lipoate + Lipoyl-carrier protein E2 <=> Enzyme N6-(lipoyl)lysine + AMP + Diphosphate (R12449, EC 6.3.1.20). Catalysed by lipoate---protein ligase: C1M55_13560.

Modules complete in this genome
* Glycine cleavage system (M00621)
* Pyruvate oxidation, pyruvate => acetyl-CoA (M00307)
* Lipoic acid biosynthesis, plants and bacteria, octanoyl-ACP => dihydrolipoyl-E2/H (M00881)
